# Fatty acid biosynthesis - Proteus vulgaris
KEGG pathway pvg00061
Organism: Proteus vulgaris (Prokaryotes > Bacteria > Enterobacteria > Proteus)
Genes are placed on KEGG's reference pathway by orthology. The organism may not use every step.
Class: Metabolism > Lipid metabolism

## Fatty acid biosynthesis, elongation (module M00083, complete in this genome)
1) Acetyl-[acyl-carrier protein] + Malonyl-[acyl-carrier protein] => Acetoacetyl-[acp]. Acetyl-[acyl-carrier protein] + Malonyl-[acyl-carrier protein] <=> Acetoacetyl-[acp] + CO2 + Acyl-carrier protein (R04355, EC 2.3.1.179, 2.3.1.41). Catalysed by 3-oxoacyl-[acyl-carrier-protein] synthase I: CRN77_09930; 3-oxoacyl-[acyl-carrier-protein] synthase II: fabF (CRN77_14875).
2) Acetoacetyl-[acp] <=> (3R)-3-Hydroxybutanoyl-[acyl-carrier protein]. (3R)-3-Hydroxybutanoyl-[acyl-carrier protein] + NADP+ <=> Acetoacetyl-[acp] + NADPH + H+ (R04533, EC 1.1.1.100). Catalysed by 3-oxoacyl-[acyl-carrier protein] reductase: fabG (CRN77_14885), CRN77_03685.
3) (3R)-3-Hydroxybutanoyl-[acyl-carrier protein] <=> But-2-enoyl-[acyl-carrier protein]. (3R)-3-Hydroxybutanoyl-[acyl-carrier protein] <=> But-2-enoyl-[acyl-carrier protein] + H2O (R04428, EC 4.2.1.59). Catalysed by 3-hydroxyacyl-[acyl-carrier protein] dehydratase / trans-2-decenoyl-[acyl-carrier protein] isomerase: CRN77_16105; 3-hydroxyacyl-[acyl-carrier-protein] dehydratase: fabZ (CRN77_07630), CRN77_16740.
4) But-2-enoyl-[acyl-carrier protein] <=> Butyryl-[acp]. Butyryl-[acp] + NAD+ <=> But-2-enoyl-[acyl-carrier protein] + NADH + H+ (R04429, EC 1.3.1.9). Catalysed by enoyl-[acyl-carrier protein] reductase I: CRN77_13630. Alternatively: Butyryl-[acp] + NADP+ <=> But-2-enoyl-[acyl-carrier protein] + NADPH + H+ (R04430, EC 1.3.1.10). Catalysed by enoyl-[acyl-carrier protein] reductase I: CRN77_13630.
5) Butyryl-[acp] + Malonyl-[acyl-carrier protein] => 3-Oxohexanoyl-[acp]. Butyryl-[acp] + Malonyl-[acyl-carrier protein] <=> 3-Oxohexanoyl-[acp] + CO2 + Acyl-carrier protein (R04952, EC 2.3.1.179, 2.3.1.41). Catalysed by 3-oxoacyl-[acyl-carrier-protein] synthase I: CRN77_09930; 3-oxoacyl-[acyl-carrier-protein] synthase II: fabF.
6) 3-Oxohexanoyl-[acp] <=> (3R)-3-Hydroxyhexanoyl-[acyl-carrier protein]. (3R)-3-Hydroxyhexanoyl-[acyl-carrier protein] + NADP+ <=> 3-Oxohexanoyl-[acp] + NADPH + H+ (R04953, EC 1.1.1.100). Catalysed by 3-oxoacyl-[acyl-carrier protein] reductase: fabG, CRN77_03685.
7) (3R)-3-Hydroxyhexanoyl-[acyl-carrier protein] <=> trans-Hex-2-enoyl-[acp]. (3R)-3-Hydroxyhexanoyl-[acyl-carrier protein] <=> trans-Hex-2-enoyl-[acp] + H2O (R04954, EC 4.2.1.59). Catalysed by 3-hydroxyacyl-[acyl-carrier protein] dehydratase / trans-2-decenoyl-[acyl-carrier protein] isomerase: CRN77_16105; 3-hydroxyacyl-[acyl-carrier-protein] dehydratase: fabZ, CRN77_16740.
8) trans-Hex-2-enoyl-[acp] <=> Hexanoyl-[acp]. Hexanoyl-[acp] + NAD+ <=> trans-Hex-2-enoyl-[acp] + NADH + H+ (R04955, EC 1.3.1.9). Catalysed by enoyl-[acyl-carrier protein] reductase I: CRN77_13630. Alternatively: Hexanoyl-[acp] + NADP+ <=> trans-Hex-2-enoyl-[acp] + NADPH + H+ (R04956, EC 1.3.1.10). Catalysed by enoyl-[acyl-carrier protein] reductase I: CRN77_13630.
9) Hexanoyl-[acp] + Malonyl-[acyl-carrier protein] => 3-Oxooctanoyl-[acp]. Hexanoyl-[acp] + Malonyl-[acyl-carrier protein] <=> 3-Oxooctanoyl-[acp] + CO2 + Acyl-carrier protein (R04957, EC 2.3.1.179, 2.3.1.41). Catalysed by 3-oxoacyl-[acyl-carrier-protein] synthase I: CRN77_09930; 3-oxoacyl-[acyl-carrier-protein] synthase II: fabF.
10) 3-Oxooctanoyl-[acp] <=> (3R)-3-Hydroxyoctanoyl-[acyl-carrier protein]. (3R)-3-Hydroxyoctanoyl-[acyl-carrier protein] + NADP+ <=> 3-Oxooctanoyl-[acp] + NADPH + H+ (R04536, EC 1.1.1.100). Catalysed by 3-oxoacyl-[acyl-carrier protein] reductase: fabG, CRN77_03685.
11) (3R)-3-Hydroxyoctanoyl-[acyl-carrier protein] <=> trans-Oct-2-enoyl-[acp]. (3R)-3-Hydroxyoctanoyl-[acyl-carrier protein] <=> trans-Oct-2-enoyl-[acp] + H2O (R04537, EC 4.2.1.59). Catalysed by 3-hydroxyacyl-[acyl-carrier protein] dehydratase / trans-2-decenoyl-[acyl-carrier protein] isomerase: CRN77_16105; 3-hydroxyacyl-[acyl-carrier-protein] dehydratase: fabZ, CRN77_16740.
12) trans-Oct-2-enoyl-[acp] <=> Octanoyl-[acp]. Octanoyl-[acp] + NAD+ <=> trans-Oct-2-enoyl-[acp] + NADH + H+ (R04958, EC 1.3.1.9). Catalysed by enoyl-[acyl-carrier protein] reductase I: CRN77_13630. Alternatively: Octanoyl-[acp] + NADP+ <=> trans-Oct-2-enoyl-[acp] + NADPH + H+ (R04959, EC 1.3.1.10). Catalysed by enoyl-[acyl-carrier protein] reductase I: CRN77_13630.
13) Octanoyl-[acp] + Malonyl-[acyl-carrier protein] => 3-Oxodecanoyl-[acp]. Octanoyl-[acp] + Malonyl-[acyl-carrier protein] <=> 3-Oxodecanoyl-[acp] + CO2 + Acyl-carrier protein (R04960, EC 2.3.1.179, 2.3.1.41). Catalysed by 3-oxoacyl-[acyl-carrier-protein] synthase I: CRN77_09930; 3-oxoacyl-[acyl-carrier-protein] synthase II: fabF.
14) 3-Oxodecanoyl-[acp] <=> (3R)-3-Hydroxydecanoyl-[acyl-carrier protein]. (3R)-3-Hydroxydecanoyl-[acyl-carrier protein] + NADP+ <=> 3-Oxodecanoyl-[acp] + NADPH (R04534, EC 1.1.1.100). Catalysed by 3-oxoacyl-[acyl-carrier protein] reductase: fabG, CRN77_03685.
15) (3R)-3-Hydroxydecanoyl-[acyl-carrier protein] <=> trans-Dec-2-enoyl-[acp]. (3R)-3-Hydroxydecanoyl-[acyl-carrier protein] <=> trans-Dec-2-enoyl-[acp] + H2O (R04535, EC 4.2.1.59). Catalysed by 3-hydroxyacyl-[acyl-carrier protein] dehydratase / trans-2-decenoyl-[acyl-carrier protein] isomerase: CRN77_16105; 3-hydroxyacyl-[acyl-carrier-protein] dehydratase: fabZ, CRN77_16740.
16) trans-Dec-2-enoyl-[acp] <=> Decanoyl-[acp]. Decanoyl-[acp] + NAD+ <=> trans-Dec-2-enoyl-[acp] + NADH + H+ (R04961, EC 1.3.1.9). Catalysed by enoyl-[acyl-carrier protein] reductase I: CRN77_13630. Alternatively: Decanoyl-[acp] + NADP+ <=> trans-Dec-2-enoyl-[acp] + NADPH + H+ (R04962, EC 1.3.1.10). Catalysed by enoyl-[acyl-carrier protein] reductase I: CRN77_13630.
17) Decanoyl-[acp] + Malonyl-[acyl-carrier protein] => 3-Oxododecanoyl-[acp]. Decanoyl-[acp] + Malonyl-[acyl-carrier protein] <=> 3-Oxododecanoyl-[acp] + CO2 + Acyl-carrier protein (R04963, EC 2.3.1.179, 2.3.1.41). Catalysed by 3-oxoacyl-[acyl-carrier-protein] synthase I: CRN77_09930; 3-oxoacyl-[acyl-carrier-protein] synthase II: fabF.
18) 3-Oxododecanoyl-[acp] <=> (3R)-3-Hydroxydodecanoyl-[acyl-carrier protein]. (3R)-3-Hydroxydodecanoyl-[acyl-carrier protein] + NADP+ <=> 3-Oxododecanoyl-[acp] + NADPH + H+ (R04964, EC 1.1.1.100). Catalysed by 3-oxoacyl-[acyl-carrier protein] reductase: fabG, CRN77_03685.
19) (3R)-3-Hydroxydodecanoyl-[acyl-carrier protein] <=> trans-Dodec-2-enoyl-[acp]. (3R)-3-Hydroxydodecanoyl-[acyl-carrier protein] <=> trans-Dodec-2-enoyl-[acp] + H2O (R04965, EC 4.2.1.59). Catalysed by 3-hydroxyacyl-[acyl-carrier protein] dehydratase / trans-2-decenoyl-[acyl-carrier protein] isomerase: CRN77_16105; 3-hydroxyacyl-[acyl-carrier-protein] dehydratase: fabZ, CRN77_16740.
20) trans-Dodec-2-enoyl-[acp] <=> Dodecanoyl-[acyl-carrier protein]. Dodecanoyl-[acyl-carrier protein] + NAD+ <=> trans-Dodec-2-enoyl-[acp] + NADH + H+ (R04724, EC 1.3.1.9). Catalysed by enoyl-[acyl-carrier protein] reductase I: CRN77_13630. Alternatively: Dodecanoyl-[acyl-carrier protein] + NADP+ <=> trans-Dodec-2-enoyl-[acp] + NADPH + H+ (R04725, EC 1.3.1.10). Catalysed by enoyl-[acyl-carrier protein] reductase I: CRN77_13630.
21) Dodecanoyl-[acyl-carrier protein] + Malonyl-[acyl-carrier protein] => 3-Oxotetradecanoyl-[acp]. Dodecanoyl-[acyl-carrier protein] + Malonyl-[acyl-carrier protein] <=> 3-Oxotetradecanoyl-[acp] + CO2 + Acyl-carrier protein (R04726, EC 2.3.1.179, 2.3.1.41). Catalysed by 3-oxoacyl-[acyl-carrier-protein] synthase I: CRN77_09930; 3-oxoacyl-[acyl-carrier-protein] synthase II: fabF.
22) 3-Oxotetradecanoyl-[acp] <=> (3R)-3-Hydroxytetradecanoyl-[acyl-carrier protein]. (3R)-3-Hydroxytetradecanoyl-[acyl-carrier protein] + NADP+ <=> 3-Oxotetradecanoyl-[acp] + NADPH + H+ (R04566, EC 1.1.1.100). Catalysed by 3-oxoacyl-[acyl-carrier protein] reductase: fabG, CRN77_03685.
23) (3R)-3-Hydroxytetradecanoyl-[acyl-carrier protein] <=> trans-Tetradec-2-enoyl-[acp]. (3R)-3-Hydroxytetradecanoyl-[acyl-carrier protein] <=> trans-Tetradec-2-enoyl-[acp] + H2O (R04568, EC 4.2.1.59). Catalysed by 3-hydroxyacyl-[acyl-carrier protein] dehydratase / trans-2-decenoyl-[acyl-carrier protein] isomerase: CRN77_16105; 3-hydroxyacyl-[acyl-carrier-protein] dehydratase: fabZ, CRN77_16740.
24) trans-Tetradec-2-enoyl-[acp] <=> Tetradecanoyl-[acp]. Tetradecanoyl-[acp] + NAD+ <=> trans-Tetradec-2-enoyl-[acp] + NADH + H+ (R04966, EC 1.3.1.9). Catalysed by enoyl-[acyl-carrier protein] reductase I: CRN77_13630. Alternatively: Tetradecanoyl-[acp] + NADP+ <=> trans-Tetradec-2-enoyl-[acp] + NADPH + H+ (R04967, EC 1.3.1.10). Catalysed by enoyl-[acyl-carrier protein] reductase I: CRN77_13630.
25) Tetradecanoyl-[acp] + Malonyl-[acyl-carrier protein] => 3-Oxohexadecanoyl-[acp]. Tetradecanoyl-[acp] + Malonyl-[acyl-carrier protein] <=> 3-Oxohexadecanoyl-[acp] + CO2 + Acyl-carrier protein (R04968, EC 2.3.1.179, 2.3.1.41). Catalysed by 3-oxoacyl-[acyl-carrier-protein] synthase I: CRN77_09930; 3-oxoacyl-[acyl-carrier-protein] synthase II: fabF.
26) 3-Oxohexadecanoyl-[acp] <=> (3R)-3-Hydroxypalmitoyl-[acyl-carrier protein]. (3R)-3-Hydroxypalmitoyl-[acyl-carrier protein] + NADP+ <=> 3-Oxohexadecanoyl-[acp] + NADPH + H+ (R04543, EC 1.1.1.100). Catalysed by 3-oxoacyl-[acyl-carrier protein] reductase: fabG, CRN77_03685.
27) (3R)-3-Hydroxypalmitoyl-[acyl-carrier protein] <=> trans-Hexadec-2-enoyl-[acp]. (3R)-3-Hydroxypalmitoyl-[acyl-carrier protein] <=> trans-Hexadec-2-enoyl-[acp] + H2O (R04544, EC 4.2.1.59). Catalysed by 3-hydroxyacyl-[acyl-carrier protein] dehydratase / trans-2-decenoyl-[acyl-carrier protein] isomerase: CRN77_16105; 3-hydroxyacyl-[acyl-carrier-protein] dehydratase: fabZ, CRN77_16740.
28) trans-Hexadec-2-enoyl-[acp] <=> Hexadecanoyl-[acp]. Hexadecanoyl-[acp] + NAD+ <=> trans-Hexadec-2-enoyl-[acp] + NADH + H+ (R04969, EC 1.3.1.9). Catalysed by enoyl-[acyl-carrier protein] reductase I: CRN77_13630. Alternatively: Hexadecanoyl-[acp] + NADP+ <=> trans-Hexadec-2-enoyl-[acp] + NADPH + H+ (R04970, EC 1.3.1.10). Catalysed by enoyl-[acyl-carrier protein] reductase I: CRN77_13630.

## Fatty acid biosynthesis, initiation (module M00082, complete in this genome)
1) Acetyl-CoA <=> Malonyl-CoA. ATP + Acetyl-CoA + HCO3- <=> ADP + Orthophosphate + Malonyl-CoA (R00742, EC 6.4.1.2). Catalysed by acetyl-CoA carboxylase, biotin carboxylase subunit: accC (CRN77_01610); acetyl-CoA carboxylase carboxyl transferase subunit alpha: CRN77_12905, CRN77_07655; acetyl-CoA carboxylase carboxyl transferase subunit beta: CRN77_09965; acetyl-CoA carboxylase biotin carboxyl carrier protein: accB (CRN77_01605); acetyl-CoA/propionyl-CoA/long-chain acyl-CoA carboxylase, biotin carboxylase, biotin carboxyl carrier protein: CRN77_01990.
2) Malonyl-CoA => Malonyl-[acyl-carrier protein]. Malonyl-CoA + Acyl-carrier protein <=> CoA + Malonyl-[acyl-carrier protein] (R01626, EC 2.3.1.39). Catalysed by [acyl-carrier-protein] S-malonyltransferase: fabD (CRN77_14890).
3) From the substrate of step 1: Acetyl-CoA => Acetyl-[acyl-carrier protein]. Reaction R01624. No gene is listed for this step.
4) Acetyl-[acyl-carrier protein] + Malonyl-[acyl-carrier protein] => Acetoacetyl-[acp]. Reaction R04355 (CRN77_09930, fabF), as in step 1 of module M00083.
Alternative to steps 3-4: Acetyl-CoA + Malonyl-[acyl-carrier protein] => Acetoacetyl-[acp]. Acetyl-CoA + Malonyl-[acyl-carrier protein] <=> Acetoacetyl-[acp] + CoA + CO2 (R10707, EC 2.3.1.180). Catalysed by 3-oxoacyl-[acyl-carrier-protein] synthase III: CRN77_14895.

## Further reactions
Hexadecanoic acid => Palmitoyl-CoA. ATP + Hexadecanoic acid + CoA <=> AMP + Palmitoyl-CoA + Diphosphate (R01280, EC 6.2.1.3). Catalysed by long-chain-fatty-acid---CoA ligase: CRN77_08690, CRN77_12310.
Acyl-[acyl-carrier protein] + Malonyl-[acyl-carrier protein] => 3-Oxoacyl-[acyl-carrier protein]. Acyl-[acyl-carrier protein] + Malonyl-[acyl-carrier protein] <=> 3-Oxoacyl-[acyl-carrier protein] + CO2 + Acyl-carrier protein (R02768, EC 2.3.1.179, 2.3.1.41). Catalysed by 3-oxoacyl-[acyl-carrier-protein] synthase I: CRN77_09930; 3-oxoacyl-[acyl-carrier-protein] synthase II: fabF.
3-Oxoacyl-[acyl-carrier protein] <=> (3R)-3-Hydroxyacyl-[acyl-carrier protein]. (3R)-3-Hydroxyacyl-[acyl-carrier protein] + NADP+ <=> 3-Oxoacyl-[acyl-carrier protein] + NADPH + H+ (R02767, EC 1.1.1.100). Catalysed by 3-oxoacyl-[acyl-carrier protein] reductase: fabG, CRN77_03685.
(3R)-3-Hydroxyacyl-[acyl-carrier protein] <=> trans-2,3-Dehydroacyl-[acyl-carrier protein]. (3R)-3-Hydroxyacyl-[acyl-carrier protein] <=> trans-2,3-Dehydroacyl-[acyl-carrier protein] + H2O (R10208, EC 4.2.1.59). Catalysed by 3-hydroxyacyl-[acyl-carrier protein] dehydratase / trans-2-decenoyl-[acyl-carrier protein] isomerase: CRN77_16105; 3-hydroxyacyl-[acyl-carrier-protein] dehydratase: fabZ, CRN77_16740.
trans-2,3-Dehydroacyl-[acyl-carrier protein] <=> Acyl-[acyl-carrier protein]. Acyl-[acyl-carrier protein] + NAD+ <=> trans-2,3-Dehydroacyl-[acyl-carrier protein] + NADH + H+ (R01403, EC 1.3.1.9). Catalysed by enoyl-[acyl-carrier protein] reductase I: CRN77_13630.
trans-2,3-Dehydroacyl-[acyl-carrier protein] <=> Acyl-[acyl-carrier protein]. Acyl-[acyl-carrier protein] + NADP+ <=> trans-2,3-Dehydroacyl-[acyl-carrier protein] + NADPH + H+ (R01404, EC 1.3.1.10). Catalysed by enoyl-[acyl-carrier protein] reductase I: CRN77_13630.
Hexadecanoyl-[acp] + Malonyl-[acyl-carrier protein] => 3-Oxostearoyl-[acp]. Hexadecanoyl-[acp] + Malonyl-[acyl-carrier protein] <=> 3-Oxostearoyl-[acp] + Acyl-carrier protein + CO2 (R07762, EC 2.3.1.179, 2.3.1.41). Catalysed by 3-oxoacyl-[acyl-carrier-protein] synthase I: CRN77_09930; 3-oxoacyl-[acyl-carrier-protein] synthase II: fabF.
3-Oxostearoyl-[acp] <=> (3R)-3-Hydroxyoctadecanoyl-[acyl-carrier protein]. 3-Oxostearoyl-[acp] + NADPH + H+ <=> (3R)-3-Hydroxyoctadecanoyl-[acyl-carrier protein] + NADP+ (R07763, EC 1.1.1.100). Catalysed by 3-oxoacyl-[acyl-carrier protein] reductase: fabG, CRN77_03685.
(3R)-3-Hydroxyoctadecanoyl-[acyl-carrier protein] <=> (2E)-Octadecenoyl-[acp]. (3R)-3-Hydroxyoctadecanoyl-[acyl-carrier protein] <=> (2E)-Octadecenoyl-[acp] + H2O (R07764, EC 2.3.1.-, 4.2.1.-). Catalysed by 3-hydroxyacyl-[acyl-carrier-protein] dehydratase: fabZ, CRN77_16740.
(2E)-Octadecenoyl-[acp] <=> Octadecanoyl-[acyl-carrier protein]. (2E)-Octadecenoyl-[acp] + NADH + H+ <=> Octadecanoyl-[acyl-carrier protein] + NAD+ (R07765, EC 1.3.1.9). Catalysed by enoyl-[acyl-carrier protein] reductase I: CRN77_13630.
trans-Dec-2-enoyl-[acp] <=> cis-Dec-3-enoyl-[acp] (R07639, EC 5.3.3.14). Catalysed by 3-hydroxyacyl-[acyl-carrier protein] dehydratase / trans-2-decenoyl-[acyl-carrier protein] isomerase: CRN77_16105.
Long-chain fatty acid => Long-chain acyl-CoA. ATP + Long-chain fatty acid + CoA <=> AMP + Diphosphate + Long-chain acyl-CoA (R00390, EC 6.2.1.3). Catalysed by long-chain-fatty-acid---CoA ligase: CRN77_08690, CRN77_12310.

## Other genes on the map
CRN77_14880: acyl carrier protein [K02078]

## Modules complete in this genome
beta-Oxidation, acyl-CoA synthesis (M00086)
Fatty acid biosynthesis, initiation (M00082)
Fatty acid biosynthesis, elongation (M00083)
